Butanoate metabolism - Thiobacillus sedimenti
KEGG pathway tsw00650
Organism: Thiobacillus sedimenti (Prokaryotes > Bacteria > Betaproteobacteria > Thiobacillus)
Projected from a reference pathway through KEGG orthologs, so not all of it need apply to this organism.
Only part of this genome's gene assignments is listed here.
Class: Metabolism > Carbohydrate metabolism

Reactions
  Succinate semialdehyde => Succinate. Succinate semialdehyde + NAD+ + H2O <=> Succinate + NADH + H+ (R00713, EC 1.2.1.16). Catalysed by succinate-semialdehyde dehydrogenase / glutarate-semialdehyde dehydrogenase: VA613_00370.
  Succinate semialdehyde => Succinate. Succinate semialdehyde + NADP+ + H2O <=> Succinate + NADPH + H+ (R00714, EC 1.2.1.16, 1.2.1.79). Catalysed by succinate-semialdehyde dehydrogenase / glutarate-semialdehyde dehydrogenase: VA613_00370.
  Succinate <=> Fumarate. Quinone + Succinate <=> Hydroquinone + Fumarate (R02164, EC 1.3.5.1). Catalysed by succinate dehydrogenase flavoprotein subunit: sdhA (VA613_07440); succinate dehydrogenase iron-sulfur subunit: VA613_07435; succinate dehydrogenase cytochrome b subunit: sdhC (VA613_07455); succinate dehydrogenase membrane anchor subunit: sdhD (VA613_07450).
  Pyruvate => (S)-2-Acetolactate. (S)-2-Acetolactate + CO2 <=> 2 Pyruvate (R00226, EC 2.2.1.6). Catalysed by acetolactate synthase I/III small subunit: ilvN (VA613_10940).
  Pyruvate => Acetyl-CoA. 2 Reduced ferredoxin + Acetyl-CoA + CO2 + 2 H+ <=> 2 Oxidized ferredoxin + Pyruvate + CoA (R01196, EC 1.2.7.1). Catalysed by pyruvate-ferredoxin/flavodoxin oxidoreductase: nifJ (VA613_13180).
